Path2Models BMID000000142467: Terpenoid backbone biosynthesis
Organism: Oryza sativa subsp. japonica
28 reactions and 40 genes.
The model assigns no subsystems; reactions are grouped by the KEGG pathway of their KEGG reaction, so a group may be only a fragment of its pathway. Arrows are two-way because the pipeline did not curate directions.

- H(+) + CoA + (3S)-3-hydroxy-3-methylglutaryl-CoA(5-) <-> acetoacetyl-CoA(4-) + H2O + acetyl-CoA(4-) in the intracellular. acetyl-CoA:acetoacetyl-CoA C-acetyltransferase (thioester-hydrolysing, carboxymethyl-forming) (EC 2.3.3.10, 4.1.3.5), encoded by Os03t0118800_01 or Os08t0544900_01 or Os09t0521400_01.
- CoA + acetoacetyl-CoA(4-) <-> 2 acetyl-CoA(4-) in the intracellular. Acetyl-CoA:acetyl-CoA C-acetyltransferase (EC 2.3.1.16, 2.3.1.9), encoded by Os01t0110400_01 or Os09t0252100_01.
- H(+) + pyruvate + D-glyceraldehyde 3-phosphate <-> CO(2) + 1-deoxy-D-xylulose 5-phosphate(2-) in the intracellular. 1-Deoxy-D-xylulose-5-phosphate pyruvate-lyase (carboxylating) (EC 2.2.1.7), encoded by Os05t0408900_03 or Os07t0190000_01.
- H(+) + CO(2) + ADP + Isopentenyl diphosphate + phosphate <-> ATP + (R)-Mevalonate-5-diphosphate in the intracellular. ATP:(R)-5-diphosphomevalonate carboxy-lyase (adding ATP; isopentenyl-diphosphate-forming) (EC 4.1.1.33), encoded by Os02t0109100_01.
- (R)-Mevalonate-5-diphosphate + ADP <-> H(+) + ATP + (R)-5-phosphonatomevalonate(3-) in the intracellular. ATP:(R)-5-phosphomevalonate phosphotransferase (EC 2.7.4.2), encoded by Os03t0253100_01.
- H(+) + (R)-5-phosphonatomevalonate(3-) + ADP <-> ATP + (R)-mevalonate in the intracellular. ATP:(R)-mevalonate 5-phosphotransferase (EC 2.7.1.36), encoded by Os10t0329300_01.
- 2 H(+) + (3S)-3-hydroxy-3-methylglutaryl-CoA(5-) + 2 NADPH <-> CoA + (R)-mevalonate + 2 NADP(+) in the intracellular. (R)-Mevalonate:NADP+ oxidoreductase (CoA acylating) (EC 1.1.1.34), encoded by Os08t0512700_01 or Os09t0492700_01.
- 2 H(+) + 2 NADH(2-) + (3S)-3-hydroxy-3-methylglutaryl-CoA(5-) <-> CoA + (R)-mevalonate + 2 NAD(+) in the intracellular. (R)-Mevalonate:NAD+ oxidoreductase (CoA-acetylating) (EC 1.1.1.88), encoded by Os08t0512700_01 or Os09t0492700_01.
- Dimethylallyl diphosphate + H2O + NAD(+) <-> H(+) + NADH(2-) + 1-hydroxy-2-methyl-2-(E)-butenyl 4-diphosphate in the intracellular. R08210 (EC 1.17.1.2), encoded by Os03t0731900_01 or Os03t0732000_00.
- H(+) + 2-C-methyl-D-erythritol 2,4-cyclic diphosphate(2-) + 2 reduced ferredoxin <-> 2 oxidized ferredoxin + H2O + 1-hydroxy-2-methyl-2-(E)-butenyl 4-diphosphate in the intracellular. (E)-4-hydroxy-3-methylbut-2-en-1-yl-diphosphate:oxidized ferredoxin oxidoreductase (hydrating) (EC 1.17.7.1), encoded by Os02t0603800_01.
- Dimethylallyl diphosphate + H2O + NADP(+) <-> H(+) + NADPH + 1-hydroxy-2-methyl-2-(E)-butenyl 4-diphosphate in the intracellular. dimethyallyl diphosphate:NADP+ oxidoreductase (EC 1.17.1.2), encoded by Os03t0731900_01 or Os03t0732000_00.
- H2O + NADP(+) + Isopentenyl diphosphate <-> H(+) + NADPH + 1-hydroxy-2-methyl-2-(E)-butenyl 4-diphosphate in the intracellular. isopentenyl-diphosphate:NAD(P)+ oxidoreductase (EC 1.17.1.2), encoded by Os03t0731900_01 or Os03t0732000_00.
- H2O + NAD(+) + Isopentenyl diphosphate <-> H(+) + NADH(2-) + 1-hydroxy-2-methyl-2-(E)-butenyl 4-diphosphate in the intracellular. isopentenyl-diphosphate:NAD+ oxidoreductase (EC 1.17.1.2), encoded by Os03t0731900_01 or Os03t0732000_00.
- H(+) + NADPH + 1-deoxy-D-xylulose 5-phosphate(2-) <-> 2-C-methyl-D-erythritol 4-phosphate(2-) + NADP(+) in the intracellular. 1-Deoxy-D-xylulose-5-phosphate isomeroreductase (EC 1.1.1.267), encoded by Os01t0106900_01.
- H(+) + diphosphate(3-) + 4-CDP-2-C-methyl-D-erythritol(2-) <-> H(+) + 2-C-methyl-D-erythritol 4-phosphate(2-) + CTP(3-) in the intracellular. CTP: 2-C-Methyl-D-erythritol 4-phosphate cytidylyltransferase (EC 2.7.7.60), encoded by Os01t0887100_01.
- H(+) + Geranylgeranyl diphosphate + 3 NADPH <-> 3 NADP(+) + Phytyl diphosphate in the intracellular. geranylgeranyl reductase (EC 1.3.1.83), encoded by Os01t0265000_00 or Os02t0744900_01.
- H(+) + 4-CDP-2-C-methyl-D-erythritol 2-phosphate + ADP <-> 4-CDP-2-C-methyl-D-erythritol(2-) + ATP in the intracellular. ATP:4-(Cytidine 5'-diphospho)-2-C-methyl-D-erythritol 2-phosphotransferase (EC 2.7.1.148), encoded by Os01t0802100_01.
- 4-CDP-2-C-methyl-D-erythritol 2-phosphate <-> 2-C-methyl-D-erythritol 2,4-cyclic diphosphate(2-) + CMP in the intracellular. 2-Phospho-4-(cytidine 5'-diphospho)-2-C-methyl-D-erythritol CMP-lyase (cyclizing) (EC 4.6.1.12), encoded by Os02t0680600_01.
- Dimethylallyl diphosphate <-> Isopentenyl diphosphate in the intracellular. Isopentenyl-diphosphate delta3-delta2-isomerase (EC 5.3.3.2), encoded by Os05t0413400_01 or Os07t0546000_01.
- Dimethylallyl diphosphate + Isopentenyl diphosphate <-> Geranyl diphosphate + diphosphate(3-) in the intracellular. GPPSYN-RXN (EC 2.5.1.1, 2.5.1.10, 2.5.1.29), encoded by Os01t0248701_00 or Os01t0703400_01 or Os02t0668100_01 or Os04t0657100_01 or Os05t0543400_01 or Os06t0678200_01 or Os07t0580900_01.
- Geranyl diphosphate + Isopentenyl diphosphate <-> diphosphate(3-) + Farnesyl diphosphate in the intracellular. Geranyl-diphosphate:isopentenyl-diphosphate geranyltrans-transferase (EC 2.5.1.1, 2.5.1.10, 2.5.1.29), encoded by Os01t0248701_00 or Os01t0703400_01 or Os02t0668100_01 or Os04t0657100_01 or Os05t0543400_01 or Os07t0580900_01.
- Farnesyl diphosphate + Isopentenyl diphosphate <-> diphosphate(3-) + Geranylgeranyl diphosphate in the intracellular. trans,trans-Farnesyl-diphosphate:isopentenyl-diphosphate farnesyltranstransferase (EC 2.5.1.29), encoded by Os01t0248701_00 or Os02t0668100_01 or Os07t0580900_01.
- H(+) + Geranylgeranyl diphosphate + 5 Isopentenyl diphosphate <-> 5 diphosphate(3-) + Solanesyl diphosphate in the intracellular. geranylgeranyl-diphosphate:isopentenyl-diphosphate transtransferase (adding 5 isopentenyl units) (EC 2.5.1.85), encoded by Os12t0271700_02.
- H(+) + Geranyl diphosphate + 7 Isopentenyl diphosphate <-> 7 diphosphate(3-) + Solanesyl diphosphate in the intracellular. geranyl-diphosphate:isopentenyl-diphosphate transtransferase (adding 7 isopentenyl units) (EC 2.5.1.84), encoded by Os12t0271700_02.
- Farnesyl diphosphate + Isopentenyl diphosphate <-> diphosphate(3-) + Dehydrodolichol diphosphate in the intracellular. (2E,6E)-farnesyl-diphosphate:isopentenyl-diphosphate cistransferase (adding 10-55 isopentenyl units) (EC 2.5.1.87), encoded by Os01t0857200_01 or Os03t0197000_01 or Os06t0167400_01 or Os07t0607700_01.
- Farnesyl diphosphate + Protein-cysteine <-> diphosphate(3-) + S-Farnesyl protein in the intracellular. farnesyl-diphosphate:protein-cysteine farnesyltransferase (EC 2.5.1.58), encoded by Os01t0737800_02 or Os09t0514400_01.
- H2O + S-Farnesyl protein <-> a peptide + Protein C-terminal S-farnesyl-L-cysteine in the intracellular. CAAX protease (EC 3.4.22.-, 3.4.24.84), encoded by Os05t0357700_01 or Os02t0680400_01.
- H2O + dioxygen + S-(2E,6E)-farnesyl-L-cysteine <-> (2E,6E)-farnesal + hydrogen peroxide + L-cysteine zwitterion in the intracellular. S-(2E,6E)-farnesyl-L-cysteine oxidase (EC 1.8.3.5, 1.8.3.6), encoded by Os04t0692800_00.

Genes: Os01t0110400_01, Os09t0252100_01, Os03t0118800_01, Os08t0544900_01, Os09t0521400_01, Os05t0408900_03, Os07t0190000_01, Os01t0106900_01, Os01t0887100_01, Os01t0802100_01, Os02t0680600_01, Os02t0603800_01, Os10t0329300_01, Os08t0512700_01, Os09t0492700_01, Os03t0731900_01, Os03t0732000_00, Os05t0413400_01, Os07t0546000_01, Os02t0109100_01, Os03t0253100_01, Os01t0248701_00, Os01t0703400_01, Os02t0668100_01, Os04t0657100_01, Os05t0543400_01, Os06t0678200_01, Os07t0580900_01, Os01t0265000_00, Os02t0744900_01, Os01t0857200_01, Os03t0197000_01, Os06t0167400_01, Os07t0607700_01, Os12t0271700_02, Os01t0737800_02, Os09t0514400_01, Os05t0357700_01, Os02t0680400_01, Os04t0692800_00